Methylglyoxal degradation in Litoreibacter arenae DSM 19593

Class: Secondary metabolite metabolism. Proteins placed by automatic annotation (unreviewed entries).

Sub-pathway: (R)-lactate from methylglyoxal
Step 2 of 2: hydroxyacylglutathione hydrolase (EC 3.1.2.6). Genes: gloB (thalar_01710, S9RL77)
  an S-(2-hydroxyacyl)glutathione + H2O = a 2-hydroxy carboxylate + glutathione + H(+) [RHEA:21864]
